superpathway of geranylgeranyldiphosphate biosynthesis I (via mevalonate)

Organism: Trifolium pratense
Source: RedcloverCyc enzyme list, placed on PMN pathways by enzyme name (computationally predicted pathway/genome database)

Steps:
[trans, trans-farnesyl diphosphate biosynthesis]
1. prenyl diphosphate <=> 3-methylbut-3-en-1-yl diphosphate (EC 5.3.3.2; IPPISOM-RXN)
   enzyme: isopentenyl-diphosphate Delta-isomerase, encoded by TP57577_TGAC_V2_GENE31802
2. prenyl diphosphate + 3-methylbut-3-en-1-yl diphosphate => geranyl diphosphate + diphosphate (EC 2.5.1.1; GPPSYN-RXN)
   enzyme: geranyl diphosphate synthase, encoded by TP57577_TGAC_V2_GENE23860, TP57577_TGAC_V2_GENE1233, TP57577_TGAC_V2_GENE17552
3. geranyl diphosphate + 3-methylbut-3-en-1-yl diphosphate => (2E,6E)-farnesyl diphosphate + diphosphate (EC 2.5.1.10; FPPSYN-RXN)
   enzyme: farnesyl diphosphate synthase, encoded by TP57577_TGAC_V2_GENE17552
   follows step 1
[geranylgeranyl diphosphate biosynthesis]
4. (2E,6E)-farnesyl diphosphate + 3-methylbut-3-en-1-yl diphosphate => geranylgeranyl diphosphate + diphosphate (EC 2.5.1.29; FARNESYLTRANSTRANSFERASE-RXN)
   enzyme: geranylgeranyl diphosphate synthase, encoded by TP57577_TGAC_V2_GENE29546, TP57577_TGAC_V2_GENE6839, TP57577_TGAC_V2_GENE20285, TP57577_TGAC_V2_GENE23215, TP57577_TGAC_V2_GENE1191, TP57577_TGAC_V2_GENE5105
[mevalonate pathway I]
5. 2 acetyl-CoA <=> acetoacetyl-CoA + coenzyme A (EC 2.3.1.16, 2.3.1.9; ACETYL-COA-ACETYLTRANSFER-RXN)
   enzyme: acetyl-CoA acetyltransferase, encoded by TP57577_TGAC_V2_GENE15057, TP57577_TGAC_V2_GENE5929
6. acetoacetyl-CoA + H2O + acetyl-CoA => H+ + coenzyme A + (S)-3-hydroxy-3-methylglutaryl-CoA (EC 2.3.3.10; HYDROXYMETHYLGLUTARYL-COA-SYNTHASE-RXN)
   enzyme: hydroxymethyl glutaryl-CoA synthase, encoded by TP57577_TGAC_V2_GENE21306, TP57577_TGAC_V2_GENE21810, TP57577_TGAC_V2_GENE38479, TP57577_TGAC_V2_GENE19579
7. 2 H+ + 2 NADPH + (S)-3-hydroxy-3-methylglutaryl-CoA <=> 2 NADP+ + coenzyme A + (R)-mevalonate (EC 1.1.1.34; 1.1.1.34-RXN)
   enzyme: hydroxymethylglutaryl-CoA reductase, encoded by TP57577_TGAC_V2_GENE14819, TP57577_TGAC_V2_GENE24462, TP57577_TGAC_V2_GENE2689, TP57577_TGAC_V2_GENE27927, TP57577_TGAC_V2_GENE5205, TP57577_TGAC_V2_GENE33793, TP57577_TGAC_V2_GENE33783, TP57577_TGAC_V2_GENE11761, TP57577_TGAC_V2_GENE11710, TP57577_TGAC_V2_GENE33799
8. (R)-mevalonate + ATP <=> H+ + (R)-5-phosphomevalonate + ADP (EC 2.7.1.36; MEVALONATE-KINASE-RXN)
   enzyme: mevalonate kinase, encoded by TP57577_TGAC_V2_GENE33192, TP57577_TGAC_V2_GENE33218, TP57577_TGAC_V2_GENE33198
9. (R)-5-phosphomevalonate + ATP <=> (R)-mevalonate diphosphate + ADP (EC 2.7.4.2; PHOSPHOMEVALONATE-KINASE-RXN)
   enzyme: phosphomevalonate kinase, encoded by TP57577_TGAC_V2_GENE17292
10. (R)-mevalonate diphosphate + ATP => phosphate + CO2 + 3-methylbut-3-en-1-yl diphosphate + ADP (EC 4.1.1.33; DIPHOSPHOMEVALONTE-DECARBOXYLASE-RXN)
   enzyme: diphosphomevalonate decarboxylase, encoded by TP57577_TGAC_V2_GENE2474

Genes (31): TP57577_TGAC_V2_GENE31802, TP57577_TGAC_V2_GENE23860, TP57577_TGAC_V2_GENE1233, TP57577_TGAC_V2_GENE17552, TP57577_TGAC_V2_GENE29546, TP57577_TGAC_V2_GENE6839, TP57577_TGAC_V2_GENE20285, TP57577_TGAC_V2_GENE23215, TP57577_TGAC_V2_GENE1191, TP57577_TGAC_V2_GENE5105, TP57577_TGAC_V2_GENE15057, TP57577_TGAC_V2_GENE5929, TP57577_TGAC_V2_GENE21306, TP57577_TGAC_V2_GENE21810, TP57577_TGAC_V2_GENE38479, TP57577_TGAC_V2_GENE19579, TP57577_TGAC_V2_GENE14819, TP57577_TGAC_V2_GENE24462, TP57577_TGAC_V2_GENE2689, TP57577_TGAC_V2_GENE27927, TP57577_TGAC_V2_GENE5205, TP57577_TGAC_V2_GENE33793, TP57577_TGAC_V2_GENE33783, TP57577_TGAC_V2_GENE11761, TP57577_TGAC_V2_GENE11710, TP57577_TGAC_V2_GENE33799, TP57577_TGAC_V2_GENE33192, TP57577_TGAC_V2_GENE33218, TP57577_TGAC_V2_GENE33198, TP57577_TGAC_V2_GENE17292, TP57577_TGAC_V2_GENE2474

Identifier: PWY-5910
Synonyms: GGPP biosynthesis
Pathway class: Diterpenoid Biosynthesis; Geranylgeranyl Diphosphate Biosynthesis
Sub-pathways: geranylgeranyl diphosphate biosynthesis; trans, trans-farnesyl diphosphate biosynthesis; mevalonate pathway I
Linked pathways: geranylgeranyl diphosphate -> geranylgeranyl diphosphate + a protein that ends with a CaaL sequence => a geranylgeranylated protein that ends with a CaaL sequence + diphosphate -> geranylgeranyl diphosphate + a protein that ends with a CaaL sequence => a geranylgeranylated protein that ends with a CaaL sequence + diphosphate
Evidence in the reference record: computational

Summary (from the reference record of this pathway):
Geranylgeranyl diphosphate (also known as geranylgeranyl pyrophosphate, or GGPP) is a crucial compound involved in the biosynthesis of a number of classes of metabolites and geranylgeranyl diphosphate is also used in posttranslational modifications of proteins (geranylgeranylation) which is important for membrane adhesion as well as the function of some proteins [PMID 11500541, 16183844]. In Arabidopsis, GGPP can be made in the cytosol, via mevalonate (depicted in this pathway), or in the plastid, via MEP, (shown in superpathway of geranylgeranyl diphosphate biosynthesis II (via MEP)). The GGPP made in these different locations has different fates. In plants, cytosolic GGPP is mainly used in the geranylgeranylation of proteins [PMID 12427975]. The GGPP synthesized in the plastids is an intermediate in the biosynthesis of essentail compounds such as chlorophylls, carotenoids, tocopherols, plastoquinones, and gibberellins [PMID 12427975], as well as a variety of secondary metabolites. GGPP may be synthesized from (2E,6E)-farnesyl diphosphate either by dedicated enzymes, such as the farnesyltranstransferase of Saccharomyces cerevisiae S288C, or by the action of polyprenyl transferases such as the solanesyl diphosphate synthase from Rhodobacter capsulatus or octaprenyl diphosphate synthase from Escherichia coli K12. It should be noted that the building blocks for (2E,6E)-farnesyl diphosphate are synthesized in different organisms by different pathways. While most eukaryotes and some bacteria use the mevalonate pathway I, most bacteria, as well as green algae utilize the methylerythritol phosphate pathway I (as described in the two superpathways superpathway of geranylgeranyldiphosphate biosynthesis I (via mevalonate) and superpathway of geranylgeranyl diphosphate biosynthesis II (via MEP)).
